Organism: Roseimicrobium ORNL1, genome GCF_011044495.1 (Verrucomicrobiota); 3 of 4 orthologous groups of one pathway present.

- SerA, Phosphoglycerate dehydrogenase (COG0111; EC 1.1.1.95): G5S37_RS00025 (WP_165199496.1, 321 aa), G5S37_RS01240 (WP_165199945.1, 536 aa), G5S37_RS31510 (WP_206026243.1, 330 aa)
  (2R)-3-phosphoglycerate + NAD(+) = 3-phosphooxypyruvate + NADH + H(+)
- SerB, Phosphoserine phosphatase (COG0560; EC 3.1.3.3): G5S37_RS00740 (WP_206026258.1, 250 aa), G5S37_RS06695 (WP_165202022.1, 277 aa), G5S37_RS28820 (WP_240914738.1, 455 aa)
  (1) O-phospho-L-serine + H2O = L-serine + phosphate. (2) O-phospho-D-serine + H2O = D-serine + phosphate
- GlyA, Glycine/serine hydroxymethyltransferase (COG0112; EC 2.1.2.1): G5S37_RS03050 (WP_165200720.1, 506 aa), G5S37_RS32570 (WP_240914893.1, 419 aa)
  (6R)-5,10-methylene-5,6,7,8-tetrahydrofolate + glycine + H2O = (6S)-5,6,7,8-tetrahydrofolate + L-serine
Not found in this genome: SerC (COG1932)

Pathway or system: Serine biosynthesis.
